# Alanine, aspartate and glutamate metabolism - Pseudomonas viridinivis
KEGG pathway pvii00250
Organism: Pseudomonas viridinivis (Prokaryotes > Bacteria > other Gammaproteobacteria > Pseudomonas)
The steps and any description are KEGG's general ones. This genome's genes are matched to them by orthology.
Only part of this genome's gene assignments is listed here.
Class: Metabolism > Amino acid metabolism

[Reactions]
- L-Glutamate <=> Ammonia + 2-Oxoglutarate. L-Glutamate + NADP+ + H2O <=> 2-Oxoglutarate + Ammonia + NADPH + H+ (R00248, EC 1.4.1.13). Catalysed by glutamate synthase (NADPH) large chain: gltB (AABC73_27145).
- L-Glutamine + 2-Oxoglutarate => L-Glutamate. 2 L-Glutamate + NADP+ <=> L-Glutamine + 2-Oxoglutarate + NADPH + H+ (R00114, EC 1.4.1.13). Catalysed by glutamate synthase (NADPH) large chain: gltB.
- L-Glutamine => Ammonia + L-Glutamate. L-Glutamine + H2O <=> L-Glutamate + Ammonia (R00256, EC 3.5.1.2, 6.3.5.5). Catalysed by glutaminase: glsB (AABC73_17705); carbamoyl-phosphate synthase large subunit: carB (AABC73_04495); carbamoyl-phosphate synthase small subunit: carA (AABC73_04490).
- L-Glutamine => Carbamoyl phosphate. 2 ATP + L-Glutamine + HCO3- + H2O <=> 2 ADP + Orthophosphate + L-Glutamate + Carbamoyl phosphate (R00575, EC 6.3.5.5). Catalysed by carbamoyl-phosphate synthase large subunit: carB; carbamoyl-phosphate synthase small subunit: carA.
- L-Glutamine => D-Glucosamine 6-phosphate. L-Glutamine + D-Fructose 6-phosphate <=> L-Glutamate + D-Glucosamine 6-phosphate (R00768, EC 2.6.1.16). Catalysed by glutamine---fructose-6-phosphate transaminase (isomerizing): glmS (AABC73_29005).
- L-Glutamine => 5-Phosphoribosylamine. 5-Phosphoribosylamine + Diphosphate + L-Glutamate <=> L-Glutamine + 5-Phospho-alpha-D-ribose 1-diphosphate + H2O (R01072, EC 2.4.2.14). Catalysed by amidophosphoribosyltransferase: purF (AABC73_20425).
- (S)-1-Pyrroline-5-carboxylate <=> L-Glutamate. (S)-1-Pyrroline-5-carboxylate + NAD+ + 2 H2O <=> L-Glutamate + NADH + H+ (R00707, EC 1.2.1.88). Catalysed by RHH-type transcriptional regulator, proline utilization regulon repressor / proline dehydrogenase / delta 1-pyrroline-5-carboxylate dehydrogenase: putA (AABC73_02670).
- (S)-1-Pyrroline-5-carboxylate <=> L-Glutamate. (S)-1-Pyrroline-5-carboxylate + NADP+ + 2 H2O <=> L-Glutamate + NADPH + H+ (R00708, EC 1.2.1.88). Catalysed by RHH-type transcriptional regulator, proline utilization regulon repressor / proline dehydrogenase / delta 1-pyrroline-5-carboxylate dehydrogenase: putA.
- L-Aspartate => Fumarate. L-Aspartate <=> Fumarate + Ammonia (R00490, EC 4.3.1.1). Catalysed by aspartate ammonia-lyase: aspA (AABC73_00850).
- L-Aspartate <=> L-Asparagine. ATP + L-Aspartate + L-Glutamine + H2O <=> AMP + Diphosphate + L-Asparagine + L-Glutamate (R00578, EC 6.3.5.4). Catalysed by asparagine synthase (glutamine-hydrolysing): AABC73_21050.
- N6-(1,2-Dicarboxyethyl)-AMP => Fumarate. N6-(1,2-Dicarboxyethyl)-AMP <=> Fumarate + AMP (R01083, EC 4.3.2.2). Catalysed by adenylosuccinate lyase: purB (AABC73_10090).
- N-(L-Arginino)succinate => Fumarate. N-(L-Arginino)succinate <=> Fumarate + L-Arginine (R01086, EC 4.3.2.1). Catalysed by argininosuccinate lyase: argH (AABC73_00420).
